Biotin biosynthesis in Psychromonas ingrahamii 37

Genome GCF_000015285.1 (Gammaproteobacteria); 7 of 8 orthologous groups present.

- UbiE, Ubiquinone/menaquinone biosynthesis C-methylase UbiE/MenG (COG2226): PING_RS01740 (WP_011768748.1, 251 aa), PING_RS02615 (WP_011768911.1, 246 aa), PING_RS07200 (WP_011769745.1, 206 aa), PING_RS08945 (WP_041766278.1, 209 aa), PING_RS09990 (WP_041766343.1, 272 aa), PING_RS13630 (WP_011770911.1, 250 aa), PING_RS17075 (WP_011771548.1, 272 aa)
- CypX, Cytochrome P450 (COG2124; EC 1.14.14.46): PING_RS21645 (WP_269571639.1, 72 aa)
- BioF, 7-keto-8-aminopelargonate synthetase (COG0156; EC 2.3.1.47): PING_RS09655 (WP_011770189.1, 397 aa), PING_RS09995 (WP_011770255.1, 392 aa)
- BioA, Adenosylmethionine-8-amino-7-oxononanoate aminotransferase (COG0161; EC 2.6.1.62): PING_RS00300 (WP_011768484.1, 470 aa), PING_RS10005 (WP_011770257.1, 427 aa)
- BioD, Dethiobiotin synthetase (COG0132; EC 6.3.3.3): PING_RS09985 (WP_011770253.1, 235 aa)
- BioB, Biotin synthase (COG0502; EC 2.8.1.6): PING_RS10000 (WP_011770256.1, 351 aa)
- BirA2, Biotin-protein ligase (COG0340; EC 6.3.4.15): PING_RS01155 (WP_011768645.1, 322 aa)
Not found in this genome: BioW (COG1424)
